Pantothenate/CoA biosynthesis in Alysiella filiformis DSM 16848

Genome GCF_020162295.1 (Betaproteobacteria); 7 of 13 orthologous groups present.

- PanB, Ketopantoate hydroxymethyltransferase (COG0413; EC 2.1.2.11): JF568_RS02125 (WP_097113556.1, 262 aa)
- PanD, Aspartate 1-decarboxylase (COG0853; EC 4.1.1.11): JF568_RS10830 (WP_097115112.1, 127 aa)
- GadA, Aspartate 1-decarboxylase (COG0076; EC 4.1.1.11): JF568_RS01340 (WP_097114362.1, 510 aa)
- PanC, Pantothenate synthetase (pantoate--beta-alanine ligase, AMP-forming) (COG0414; EC 6.3.2.1): JF568_RS03830 (WP_097114940.1, 278 aa)
- CoaBC, Phosphopantothenoylcysteine synthetase (COG0452; EC 4.1.1.36;EC 6.3.2.5): JF568_RS11545 (WP_097113212.1, 396 aa)
- CoaD, Phosphopantetheine adenylyltransferase (COG0669; EC 2.7.7.3): JF568_RS04990 (WP_097115146.1, 168 aa)
- CoaE, Dephospho-CoA kinase (COG0237; EC 2.7.1.24): JF568_RS09390 (WP_224446344.1, 213 aa)
Not found in this genome: PanE (COG1893), aPPS (COG1701), CoaA (COG1072), PanK (COG5146), PoK (COG1829), CAB4 (COG1019)
